L-proline degradation into L-glutamate in Edwardsiella tarda FL6-60

Class: Amino-acid degradation. Proteins placed by automatic annotation (unreviewed entries).

Sub-pathway: L-glutamate from L-proline
Step 2 of 2: L-glutamate gamma-semialdehyde dehydrogenase (EC 1.2.1.88); proline dehydrogenase (EC 1.5.5.2). Genes: ETAF_1499 (A0A0H3DUJ1)
  L-glutamate 5-semialdehyde + NAD(+) + H2O = L-glutamate + NADH + 2 H(+) [RHEA:30235]
  L-proline + a quinone = (S)-1-pyrroline-5-carboxylate + a quinol + H(+) [RHEA:23784]
